Target: Phf13
Organism: Rattus norvegicus (translated from human by orthology)
Evidence: text mining, prediction, high-throughput screens or automatic expansion of pathway diagrams; not curated as such by hand
Identifier: A0A8I5ZN36

Text-mined or predicted regulation:
1. Mitf regulates transcription of Phf13 [PAZAR, DoRothEA confidence D; PMID 21258399]
2. Transcription factors without a cited paper, each regulates transcription of Phf13: Egr1, Ets1, Six5, Zbtb7a [ENCODE-proximal]; Gata3, Tfap2c [PAZAR, DoRothEA confidence D]; Srebf1, Thap1 [ReMap, DoRothEA confidence D]